Organism: Dorcoceras hygrometricum
Source: PlantRegMap (part 2 of 2)
Method: promoter scan with the factor's binding motif, no further support

Genes with the motif in their promoter, continued:
F511_31138, F511_05138, F511_36863, F511_19242, F511_32403, F511_40775, F511_30217, F511_00458, F511_33161, F511_17652, F511_09191, F511_11449, F511_36189, F511_03962, F511_24561, F511_04423, F511_15258, F511_09265, F511_40574, F511_16343, F511_07355, F511_06543, F511_21116, F511_09643, F511_34053,
F511_38542, F511_40694, F511_04948, F511_41889, F511_03325, F511_30247, F511_31106, F511_05231, F511_17718, F511_10185, F511_29325, F511_06840, F511_00764, F511_43325, F511_02837, F511_33239, F511_34535, F511_06341, F511_24839, F511_03870, F511_47009, F511_11547, F511_30701, F511_10274, F511_27517,
F511_05235, F511_08564, F511_20830, F511_13652, F511_00811, F511_07275, F511_13528, F511_35540, F511_05191, F511_09499, F511_15970, F511_42079, F511_00211, F511_02771, F511_33524, F511_23109, F511_03194, F511_08486, F511_36529, F511_01533, F511_21985, F511_35672, F511_40783, F511_00111, F511_28132,
F511_35548, F511_37416, F511_23818, F511_39334, F511_17913, F511_11283, F511_21892, F511_28539, F511_10191, F511_36703, F511_14407, F511_06501, F511_13120, F511_26156, F511_38067, F511_29507, F511_01968, F511_10278, F511_29913, F511_05881, F511_32064, F511_17667, F511_22705, F511_20557, F511_23378,
F511_25279, F511_43157, F511_26185, F511_02045, F511_31582, F511_10645, F511_28240, F511_29407, F511_15286, F511_06106, F511_35341, F511_29410, F511_44777, F511_33030, F511_35042, F511_29079, F511_14596, F511_13763, F511_38872, F511_37978, F511_04568, F511_01196, F511_04834, F511_36401, F511_07372,
F511_19243, F511_07410, F511_04016, F511_18287, F511_22192, F511_27657, F511_34108, F511_27005, F511_28763, F511_40702, F511_04553, F511_02234, F511_32726, F511_43782, F511_39167, F511_43308, F511_38723, F511_26581, F511_06228, F511_11033, F511_04530, F511_39973, F511_05006, F511_38619, F511_01523,
F511_37211, F511_21326, F511_42388, F511_44429, F511_12302, F511_14169, F511_12543, F511_40151, F511_33825, F511_36746, F511_22150, F511_03199, F511_29069, F511_39481, F511_06146, F511_32475, F511_11767, F511_34544, F511_00335, F511_30780, F511_00930, F511_17773, F511_32183, F511_03604, F511_11433,
F511_10911, F511_11496, F511_42560, F511_06804, F511_43650, F511_28321, F511_14316, F511_16207, F511_09813, F511_30221, F511_01311, F511_35854, F511_01852, F511_12567, F511_38855, F511_38535, F511_34509, F511_44743, F511_04471, F511_33585, F511_27189, F511_41956, F511_00939, F511_03391, F511_03364,
F511_17037, F511_21359, F511_28441, F511_24993, F511_24600, F511_29579, F511_36783, F511_05115, F511_01366, F511_06547, F511_01937, F511_11470, F511_29007, F511_33634, F511_25800, F511_09674, F511_12904, F511_05010, F511_40596, F511_24819, F511_44801, F511_33877, F511_11070, F511_38513, F511_37191,
F511_00029, F511_04832, F511_03759, F511_24791, F511_39888, F511_30160, F511_44486, F511_01312, F511_33760, F511_32977, F511_06888, F511_03970, F511_22348, F511_23778, F511_07865, F511_25811, F511_22695, F511_42339, F511_38372, F511_34560, F511_41156, F511_25685, F511_11813, F511_26413, F511_00159,
F511_44201, F511_43703, F511_15399, F511_11680, F511_15353, F511_33650, F511_45007, F511_04616, F511_06813, F511_06545, F511_02039, F511_28851, F511_34178, F511_36365, F511_08655, F511_06189, F511_04711, F511_40651, F511_15850, F511_13324, F511_04567, F511_20187, F511_13684, F511_00984, F511_39367,
F511_32128, F511_36782, F511_12073, F511_00204, F511_05185, F511_36945, F511_17010, F511_09755, F511_04531, F511_43253, F511_02890, F511_33724, F511_02518, F511_13534, F511_20110, F511_19855, F511_19688, F511_00501, F511_39690, F511_28101, F511_30987, F511_38155, F511_37012, F511_18587, F511_35870,
F511_22487, F511_19537, F511_28764, F511_13713, F511_17320, F511_21589, F511_11384, F511_13602, F511_03824, F511_06933, F511_41827, F511_16269, F511_08872, F511_22967, F511_25134, F511_26824, F511_32848, F511_29659, F511_39908, F511_15772, F511_31465, F511_29657, F511_26654, F511_20643, F511_24577,
F511_17110, F511_36488, F511_18211, F511_02668, F511_44422, F511_31702, F511_37726, F511_11584, F511_21567, F511_38601, F511_12695, F511_08903, F511_41762, F511_34328, F511_06649, F511_12114, F511_30243, F511_11604, F511_29103, F511_39243, F511_21902, F511_05409, F511_30474, F511_14930, F511_09492,
F511_23293, F511_29399, F511_28662, F511_30518, F511_05504, F511_05092, F511_06661, F511_00600, F511_37034, F511_14066, F511_09280, F511_25668, F511_28928, F511_34492, F511_13262, F511_32894, F511_10239, F511_11517, F511_02789, F511_24977, F511_41072, F511_03760, F511_34361, F511_13817, F511_32186,
F511_18146, F511_02305, F511_40947, F511_27935, F511_42184, F511_39412, F511_27125, F511_14216, F511_36166, F511_16907, F511_01105, F511_01975, F511_34294, F511_01659, F511_44833, F511_45819, F511_32623, F511_13958, F511_47007, F511_31584, F511_13260, F511_34112, F511_12757, F511_13520, F511_14587,
F511_17241, F511_18681, F511_23536, F511_23480, F511_44374, F511_07740, F511_30571, F511_11830, F511_26003, F511_18636, F511_29937, F511_33472, F511_12697, F511_11765, F511_25623, F511_44090, F511_18713, F511_01079, F511_07280, F511_00701, F511_23653, F511_20423, F511_33789, F511_02540, F511_08546,
F511_21085, F511_21219, F511_42903, F511_07114, F511_31762, F511_23248, F511_39983, F511_41511, F511_45217, F511_06909, F511_37805, F511_14155, F511_21182, F511_05202, F511_26059, F511_22287, F511_03072, F511_26917, F511_15218, F511_23949, F511_30984, F511_28519, F511_17039, F511_02048, F511_04627,
F511_18706, F511_32458, F511_22416, F511_16451, F511_03768, F511_15013, F511_26404, F511_13356, F511_42297, F511_08716, F511_07612, F511_01602, F511_15519, F511_35120, F511_12525, F511_39111, F511_16526, F511_12570, F511_36853, F511_20287, F511_10516, F511_02546, F511_14389, F511_00093, F511_33403,
F511_14977, F511_29299, F511_24412, F511_39702, F511_32959, F511_11055, F511_44304, F511_16951, F511_32069, F511_30631, F511_01784, F511_22801, F511_29451, F511_34997, F511_07399, F511_35933, F511_34080, F511_38959, F511_11326, F511_01890, F511_04478, F511_37997, F511_38693, F511_43236, F511_33152,
F511_00310, F511_19826, F511_16302, F511_07559, F511_23326, F511_42206, F511_02817, F511_34291, F511_18648, F511_33885, F511_02925, F511_16843, F511_02810, F511_43160, F511_41149, F511_37942, F511_25622, F511_05711, F511_19144, F511_11444, F511_34437, F511_18207, F511_44176, F511_09284, F511_01584,
F511_14372, F511_44877, F511_14737, F511_40895, F511_06758, F511_10234, F511_38011, F511_22446, F511_43307, F511_13046, F511_41817, F511_23888, F511_20688, F511_03008, F511_41770, F511_06625, F511_25525, F511_22805, F511_14377, F511_37550, F511_42383, F511_22025, F511_18399, F511_14390, F511_08359,
F511_11145, F511_01319, F511_39603, F511_04470, F511_40617, F511_40138, F511_30004, F511_15994, F511_13892, F511_32916, F511_22719, F511_10232, F511_08151, F511_34543, F511_07582, F511_01775, F511_22785, F511_03825, F511_12089, F511_03327, F511_44177, F511_32834, F511_20021, F511_34007, F511_40063,
F511_40058, F511_35040, F511_14280, F511_07407, F511_32489, F511_01377, F511_00587, F511_10009, F511_12615, F511_09967, F511_41714, F511_44427, F511_36028, F511_00854, F511_38257, F511_25472, F511_08198, F511_05259, F511_23044, F511_12369, F511_22125, F511_00925, F511_00381, F511_09861, F511_38536,
F511_04888, F511_29296, F511_21397, F511_14909, F511_25237, F511_14687, F511_39814, F511_34877, F511_23406, F511_18505, F511_09059, F511_32680, F511_17918, F511_03154, F511_07907, F511_32768, F511_26980, F511_25967, F511_37278, F511_22966, F511_04829, F511_14418, F511_22084, F511_03829, F511_04012,
F511_26359, F511_27216, F511_15613, F511_33930, F511_07885, F511_26337, F511_13541, F511_21831, F511_23591, F511_13523, F511_32830, F511_05084, F511_28418, F511_15097, F511_16631, F511_15078, F511_22430, F511_23455, F511_26727, F511_36969, F511_03718, F511_00935, F511_00085, F511_17000, F511_08576,
F511_02254, F511_39282, F511_46497, F511_03755, F511_36751, F511_13787, F511_26909, F511_00152, F511_36290, F511_05332, F511_33486, F511_40343, F511_12102, F511_28722, F511_23854, F511_17451, F511_35877, F511_14188, F511_15300, F511_18007, F511_10539, F511_00447, F511_16502, F511_44445, F511_33872,
F511_03809, F511_23177, F511_20148, F511_41713, F511_11878, F511_16680, F511_14823, F511_12678, F511_00195, F511_38684, F511_01190, F511_37872, F511_43264, F511_13945, F511_05754, F511_23463, F511_18099, F511_17138, F511_40888, F511_04895, F511_22037, F511_42204, F511_40798, F511_18301, F511_10243,
F511_19064, F511_42487, F511_07743, F511_02874, F511_21652, F511_44259, F511_38374, F511_11065, F511_44685, F511_03744, F511_37856, F511_40282, F511_26194, F511_25605, F511_08549, F511_05460, F511_16288, F511_10758, F511_38188, F511_03244, F511_13638, F511_40636, F511_03588, F511_15211, F511_16394,
F511_41350, F511_08012, F511_29577, F511_26405, F511_21108, F511_08752, F511_10235, F511_04925, F511_01422, F511_27091, F511_13538, F511_12075, F511_31060, F511_15480, F511_16475, F511_24239, F511_12225, F511_03448, F511_22039, F511_15134, F511_08745, F511_00905, F511_02175, F511_12085, F511_03224,
F511_34025, F511_34774, F511_20577, F511_42185, F511_04643, F511_28767, F511_14291, F511_25508, F511_25974, F511_03082, F511_16158, F511_38180, F511_07618, F511_05513, F511_01557, F511_13008, F511_43486, F511_19075, F511_18438, F511_44342, F511_24756, F511_25754, F511_03090, F511_06082, F511_03906,
F511_13360, F511_24732, F511_05758, F511_10847, F511_40374, F511_45395, F511_31392, F511_43441, F511_20158, F511_12204, F511_40143, F511_38475, F511_36615, F511_34656, F511_06278, F511_12264, F511_24118, F511_30016, F511_23500, F511_30251, F511_08681, F511_43848, F511_03333, F511_22493, F511_41769,
F511_03365, F511_05195, F511_12946, F511_14318, F511_07097, F511_19950, F511_19041, F511_34123, F511_36859, F511_31725, F511_46959, F511_32859, F511_40242, F511_42492, F511_39552, F511_16127, F511_33433, F511_02791, F511_22031, F511_05796, F511_00481, F511_38523, F511_09993, F511_20806, F511_17884,
F511_42569, F511_11215, F511_23383, F511_17868, F511_00499, F511_20160, F511_24171, F511_00655, F511_08315, F511_46691, F511_18272, F511_10586, F511_25247, F511_02889, F511_14381, F511_12828, F511_09557, F511_42913, F511_35924, F511_27902, F511_08014, F511_00673, F511_03976, F511_35715, F511_12798,
F511_06982, F511_01857, F511_08912, F511_35872, F511_19191, F511_25235, F511_34677, F511_31011, F511_37480, F511_19817, F511_42083, F511_40935, F511_14205, F511_41102, F511_37426, F511_19428, F511_26570, F511_28721, F511_28449, F511_03362, F511_32588, F511_43682, F511_10042, F511_14352, F511_20996,
F511_21760, F511_07198, F511_25916, F511_06009, F511_15264, F511_37226, F511_42305, F511_37803, F511_26117, F511_26763, F511_25003, F511_25690, F511_35296, F511_14362, F511_09596, F511_28541, F511_39661, F511_21998, F511_01932, F511_28655, F511_05964, F511_10408, F511_17354, F511_10730, F511_00628,
F511_03693, F511_41332, F511_11521, F511_01058, F511_27524, F511_03220, F511_05056, F511_27460, F511_36097, F511_43469, F511_18723, F511_34804, F511_28542, F511_08686, F511_00379, F511_01770, F511_24348, F511_41673, F511_14419, F511_39172, F511_17788, F511_02250, F511_16482, F511_01446, F511_20339,
F511_06064, F511_18411, F511_46174, F511_27257, F511_06760, F511_21356, F511_15193, F511_06910, F511_13868, F511_11956, F511_35340, F511_17859, F511_06744, F511_35819, F511_22459, F511_41608, F511_00738, F511_33064, F511_00858, F511_38063, F511_40581, F511_33038, F511_33147, F511_27353, F511_05373,
F511_38562, F511_01043, F511_44642, F511_39847, F511_08464, F511_32963, F511_13536, F511_04847, F511_00970, F511_17095, F511_23083, F511_13624, F511_25661, F511_46014, F511_07292, F511_02559, F511_20839, F511_17895, F511_20121, F511_30681, F511_23722, F511_26238, F511_03817, F511_00061, F511_33906,
F511_36195, F511_16650, F511_29328, F511_11702, F511_16187, F511_15652, F511_14178, F511_45408, F511_24854, F511_18482, F511_20315, F511_36760, F511_19056, F511_03643, F511_13184, F511_03808, F511_27645, F511_36759, F511_40419, F511_06166, F511_03457, F511_32904, F511_22949, F511_41060, F511_06253,
F511_19542, F511_28026, F511_18257, F511_10447, F511_09909, F511_27742, F511_12620, F511_07626, F511_40495, F511_07843, F511_19413, F511_38830, F511_23535, F511_45715, F511_08382, F511_14597, F511_36186, F511_05372, F511_38317, F511_04640, F511_36029, F511_30234, F511_16577, F511_18638, F511_32890,
F511_45038, F511_23169, F511_40791, F511_13802, F511_21751, F511_31204, F511_19337, F511_21576, F511_23098, F511_29360, F511_27621, F511_05488, F511_20773, F511_18291, F511_07847, F511_02259, F511_10022, F511_09188, F511_10459, F511_39150, F511_32541, F511_21372, F511_30071, F511_20558, F511_24252,
F511_42216, F511_26191, F511_45804, F511_08017, F511_19519, F511_20033, F511_18793, F511_15386, F511_05500, F511_38515, F511_39295, F511_12965, F511_20184, F511_40357, F511_17456, F511_10484, F511_38160, F511_47714, F511_05342, F511_33011, F511_26959, F511_24783, F511_02311, F511_05161, F511_24999,
F511_09862, F511_26758, F511_13225, F511_29609, F511_05027, F511_24340, F511_25658, F511_00684, F511_07145, F511_09949, F511_05250, F511_40475, F511_34670, F511_34795, F511_21664, F511_07746, F511_29889, F511_18258, F511_45852, F511_40953, F511_04269, F511_03168, F511_34562, F511_24942, F511_14736,
F511_41636, F511_43815, F511_01187, F511_39991, F511_11597, F511_09442, F511_43510, F511_04974, F511_03316, F511_17711, F511_12356, F511_01146, F511_35411, F511_07914, F511_11320, F511_43769, F511_11829, F511_37390, F511_02060, F511_36457, F511_36477, F511_16763, F511_40215, F511_00779, F511_36851,
F511_32421, F511_23222, F511_23679, F511_38068, F511_21387, F511_35285, F511_05791, F511_20356, F511_19341, F511_40030, F511_19058, F511_19062, F511_11418, F511_39766, F511_02645, F511_35805, F511_25554, F511_39831, F511_36864, F511_06096, F511_37875, F511_40697, F511_42115, F511_06514, F511_21910,
F511_27514, F511_03264, F511_00145, F511_00568, F511_34357, F511_25541, F511_41397, F511_12784, F511_26429, F511_07353, F511_42979, F511_06230, F511_04572, F511_01113, F511_01321, F511_11079, F511_19052, F511_08554, F511_17583, F511_01760, F511_32468, F511_30163, F511_29992, F511_11602, F511_39792,
F511_07667, F511_32691, F511_19655, F511_37796, F511_27071, F511_15789, F511_00239, F511_09257, F511_01316, F511_17492, F511_08354, F511_42902, F511_42219, F511_01542, F511_25507, F511_12623, F511_14370, F511_30409, F511_31902, F511_34346, F511_42158, F511_15431, F511_18106, F511_04256, F511_23625,
F511_28455, F511_01084, F511_41393, F511_12394, F511_19644, F511_39330, F511_07826, F511_24975, F511_44081, F511_39551, F511_26207, F511_14084, F511_03296, F511_34619, F511_30676, F511_01435, F511_06018, F511_04639, F511_07652, F511_20111, F511_13154, F511_22951, F511_25241, F511_11753, F511_34399,
F511_01199, F511_32736, F511_18710, F511_09008, F511_27186, F511_24109, F511_23583, F511_17081, F511_13284, F511_13788, F511_11387, F511_21030, F511_24873, F511_04085, F511_06476, F511_43973, F511_35183, F511_08978, F511_00049, F511_28588, F511_31886, F511_39809, F511_00613, F511_10319, F511_04569,
F511_43502, F511_20883, F511_08181, F511_06922, F511_10203, F511_20918, F511_35208, F511_40406, F511_28371, F511_34356, F511_34121, F511_05165, F511_04931, F511_03542, F511_14325, F511_04928, F511_17934, F511_40685, F511_40417, F511_20628, F511_41689, F511_12568, F511_31502, F511_40496, F511_17453,
F511_34522, F511_41157, F511_07482, F511_31868, F511_35825, F511_18628, F511_04174, F511_09322, F511_16108, F511_45635, F511_26382, F511_10293, F511_16134, F511_31169, F511_15303, F511_40781, F511_02427, F511_21879, F511_44772, F511_10302, F511_35701, F511_01130, F511_15111, F511_43127, F511_13911,
F511_12514, F511_43525, F511_27300, F511_09267, F511_33610, F511_44746, F511_43262, F511_42086, F511_24705, F511_12353, F511_18064, F511_39147, F511_01574, F511_14317, F511_44794, F511_16106, F511_03851, F511_13251, F511_08170, F511_07151, F511_04638, F511_26411, F511_29353, F511_36124, F511_12884,
F511_11074, F511_27536, F511_18445, F511_27982, F511_47119, F511_23857, F511_00824, F511_29979, F511_11158, F511_42356, F511_32693, F511_36975, F511_37347, F511_37999, F511_44310, F511_13830, F511_40287, F511_02802, F511_34578, F511_16073, F511_43091, F511_37189, F511_05023, F511_37194, F511_00763,
F511_36098, F511_22180, F511_29826, F511_26167, F511_21911, F511_25642, F511_36185, F511_30116, F511_24720, F511_00578, F511_44755, F511_14364, F511_11525, F511_04390, F511_44093, F511_01686, F511_34674, F511_17025, F511_09923, F511_40629, F511_18401, F511_31471, F511_41803, F511_13921, F511_24130,
F511_01511, F511_14001, F511_37481, F511_04501, F511_00618, F511_04259, F511_27336, F511_35402, F511_00361, F511_09742, F511_03830, F511_21549, F511_03317, F511_07126, F511_06995, F511_23907, F511_47379, F511_28560, F511_39341, F511_25993, F511_24256, F511_32068, F511_41985, F511_09751, F511_26591,
F511_24734, F511_04068, F511_04362, F511_10650, F511_08284, F511_02474, F511_25047, F511_06880, F511_43613, F511_06509, F511_17879, F511_09727, F511_02083, F511_39518, F511_31549

Regulon: F511_07095 targets
